EMBL GEMs Thermotoga caldifontis AZM44c09: Pyrimidine metabolism
Organism: Thermotoga caldifontis AZM44c09
7 reactions and 5 genes.
The model file names no subsystems; reactions are grouped by the subsystem or pathway that their identifiers have in BiGG, VMH, KEGG or MetaCyc, so a group may be only a fragment of its pathway.

- DCMP + H+ + H2O <-> DUMP + Ammonium in the cytosol. DCMP deaminase (EC 3.5.4.12), encoded by WP_041076967.1.
- DUMP + H+ + 5,10-Methylenetetrahydrofolate + NADPH -> DTMP + NADP+ + 5,6,7,8-Tetrahydrofolate in the cytosol. Thymidylate synthase (FAD dependent) (EC 2.1.1.148), encoded by WP_041077481.1.
- H2O + UTP -> H+ + Phosphate + UDP in the cytosol. Nucleoside-triphosphatase (UTP) (EC 3.6.1.5), encoded by WP_041075419.1.
- Cytosine + Alpha-D-Ribose 1-phosphate -> Cytidine + Phosphate in the cytosol. Pyrimidine-nucleoside phosphorylase (cytosine) (EC 2.4.2.2), encoded by WP_041077671.1.
- Cytidine + ITP -> CMP + H+ + IDP in the cytosol. ITP:cytidine 5'-phosphotransferase (EC 2.7.1.48), encoded by WP_041077759.1.
- H+ + IDP + Phosphoenolpyruvate -> ITP + Pyruvate in the cytosol. Pyruvate kinase(5) (EC 2.7.1.40), no gene assigned.
- ITP + Uridine -> H+ + IDP + UMP in the cytosol. Uridine kinase (ITP:Uridine) (EC 2.7.1.48), encoded by WP_041077759.1.